AGORA2 Lactobacillus amylovorus 30SC: Nucleotide salvage pathway
Organism: Lactobacillus amylovorus 30SC
4 reactions and 9 genes.
Reactions are grouped by the subsystem they have in other AGORA2 strains.

reaction | equation | compartment | EC | gene rule | PMID
Adenine Phosphoribosyltransferase | Adenine + 5-Phospho-alpha-D-ribose 1-diphosphate => AMP + Diphosphate | cytoplasm | 2.4.2.7, 2.4.2.8 | WP_013438124.1 or LAC30SC_RS06815 | -
Guanine Phosphoribosyltransferase | Guanine + 5-Phospho-alpha-D-ribose 1-diphosphate => GMP + Diphosphate | cytoplasm | 2.4.2.22, 2.4.2.7, 2.4.2.8 | LAC30SC_RS03250 or LAC30SC_RS05510 | -
Hypoxanthine Phosphoribosyltransferase (Hypoxanthine) | Hypoxanthine + 5-Phospho-alpha-D-ribose 1-diphosphate => IMP + Diphosphate | cytoplasm | 2.4.2.8 | LAC30SC_RS05510 or LAC30SC_RS03250 | -
uracil phosphoribosyltransferase | 5-Phospho-alpha-D-ribose 1-diphosphate + uracil => Diphosphate + UMP | cytoplasm | 2.4.2.9 | (LAC30SC_RS07515 or LAC30SC_RS03040) and (LAC30SC_RS03965 or LAC30SC_RS07515 or LAC30SC_RS03040 or WP_013642595.1 or WP_013437582.1) | -

Genes: WP_013438124.1, LAC30SC_RS06815, LAC30SC_RS03250, LAC30SC_RS05510, LAC30SC_RS07515, LAC30SC_RS03040, LAC30SC_RS03965, WP_013642595.1, WP_013437582.1